L-proline biosynthesis in Prauserella marina

Class: Amino-acid biosynthesis. Proteins placed by automatic annotation (unreviewed entries).

Sub-pathway: L-glutamate 5-semialdehyde from L-glutamate
Step 1 of 2: glutamate 5-kinase (EC 2.7.2.11). Genes: proB (SAMN05421630_101134, A0A1G6IB28)
  L-glutamate + ATP = L-glutamyl 5-phosphate + ADP [RHEA:14877]

Sub-pathway: L-proline from L-glutamate 5-semialdehyde
Step 1 of 1: pyrroline-5-carboxylate reductase (EC 1.5.1.2). Genes: proC (SAMN05421630_103341, A0A222VJ47)
  L-proline + NAD(+) = (S)-1-pyrroline-5-carboxylate + NADH + 2 H(+) [RHEA:14105]
  L-proline + NADP(+) = (S)-1-pyrroline-5-carboxylate + NADPH + 2 H(+) [RHEA:14109]

Not placed at a step:
Other members. Genes: SAMN05421630_101655 (A0A222VNL7)
